# Arginine biosynthesis - Serratia grimesii
KEGG pathway sgri00220
Organism: Serratia grimesii (Prokaryotes > Bacteria > Enterobacteria > Serratia)
Projected from a reference pathway through KEGG orthologs, so not all of it need apply to this organism.
Only part of this genome's gene assignments is listed here.
Class: Metabolism > Amino acid metabolism

## Ornithine biosynthesis, glutamate => ornithine (module M00028, complete in this genome)
Step 1: L-Glutamate => N-Acetyl-L-glutamate. Acetyl-CoA + L-Glutamate <=> CoA + N-Acetyl-L-glutamate (R00259, EC 2.3.1.1). Catalysed by amino-acid N-acetyltransferase: argA (SGBXF1_03925).
Step 2: N-Acetyl-L-glutamate => N-Acetyl-L-glutamate 5-phosphate. ATP + N-Acetyl-L-glutamate <=> ADP + N-Acetyl-L-glutamate 5-phosphate (R02649, EC 2.7.2.8). Catalysed by acetylglutamate kinase: argB (SGBXF1_04687).
Step 3: N-Acetyl-L-glutamate 5-phosphate => N-Acetyl-L-glutamate 5-semialdehyde. N-Acetyl-L-glutamate 5-semialdehyde + Orthophosphate + NADP+ <=> N-Acetyl-L-glutamate 5-phosphate + NADPH + H+ (R03443, EC 1.2.1.38). Catalysed by N-acetyl-gamma-glutamyl-phosphate reductase: argC (SGBXF1_04688).
Step 4: N-Acetyl-L-glutamate 5-semialdehyde => N-Acetylornithine. N-Acetylornithine + 2-Oxoglutarate <=> N-Acetyl-L-glutamate 5-semialdehyde + L-Glutamate (R02283, EC 2.6.1.11). Catalysed by acetylornithine/N-succinyldiaminopimelate aminotransferase: argD (SGBXF1_04524).
Step 5: N-Acetylornithine => L-Ornithine. N-Acetylornithine + H2O <=> Acetate + L-Ornithine (R00669, EC 3.5.1.16). Catalysed by acetylornithine deacetylase: argE (SGBXF1_04689).

## Arginine biosynthesis, ornithine => arginine (module M00844, complete in this genome)
Step 1: Carbamoyl phosphate + L-Ornithine => L-Citrulline. Carbamoyl phosphate + L-Ornithine <=> Orthophosphate + L-Citrulline (R01398, EC 2.1.3.3). Catalysed by ornithine carbamoyltransferase: argF (SGBXF1_00498), argI (SGBXF1_00501).
Step 2: L-Citrulline + L-Aspartate => N-(L-Arginino)succinate. ATP + L-Citrulline + L-Aspartate <=> AMP + Diphosphate + N-(L-Arginino)succinate (R01954, EC 6.3.4.5). Catalysed by argininosuccinate synthase: argG (SGBXF1_04686).
Step 3: N-(L-Arginino)succinate => L-Arginine + Fumarate. N-(L-Arginino)succinate <=> Fumarate + L-Arginine (R01086, EC 4.3.2.1). Catalysed by argininosuccinate lyase: argH (SGBXF1_04685).

## Ornithine-ammonia cycle (module M00978, partly present)
Step 1: Ammonia => L-Glutamine. ATP + L-Glutamate + Ammonia <=> ADP + Orthophosphate + L-Glutamine (R00253, EC 6.3.1.2). Catalysed by glutamine synthetase: glnA (SGBXF1_04774).
Step 2: L-Glutamine => Carbamoyl phosphate. 2 ATP + L-Glutamine + HCO3- + H2O <=> 2 ADP + Orthophosphate + L-Glutamate + Carbamoyl phosphate (R00575, EC 6.3.5.5). Catalysed by carbamoyl-phosphate synthase large subunit: carB (SGBXF1_00647); carbamoyl-phosphate synthase small subunit: carA (SGBXF1_00646).
Step 3: Carbamoyl phosphate => L-Citrulline. Reaction R01398 (argF, argI), as in step 1 of module M00844.
Step 4: L-Citrulline => N-(L-Arginino)succinate. Reaction R01954 (argG), as in step 2 of module M00844.
Step 5: N-(L-Arginino)succinate => L-Arginine. Reaction R01086 (argH), as in step 3 of module M00844.
Step 6: L-Arginine => CO2 + Ammonia. Reaction R13308.

## Further reactions
N-Acetyl-L-citrulline => L-Citrulline. N-Acetyl-L-citrulline + H2O <=> Acetate + L-Citrulline (R09107, EC 3.5.1.16). Catalysed by acetylornithine deacetylase: argE.
L-Glutamate <=> Ammonia. L-Glutamate + NAD+ + H2O <=> 2-Oxoglutarate + Ammonia + NADH + H+ (R00243, EC 1.4.1.3). Catalysed by glutamate dehydrogenase (NAD(P)+): gdhA_1 (SGBXF1_02495).
Ammonia <=> Carbamoyl phosphate. ATP + Ammonia + HCO3- <=> ADP + Carbamoyl phosphate + H2O (R00150, EC 2.7.2.2). Catalysed by carbamate kinase: arcC1 (SGBXF1_00499).
L-Glutamate <=> Ammonia. L-Glutamate + NADP+ + H2O <=> 2-Oxoglutarate + Ammonia + NADPH + H+ (R00248, EC 1.4.1.3, 1.4.1.4). Catalysed by glutamate dehydrogenase (NAD(P)+): gdhA_1; glutamate dehydrogenase (NADP+): gdhA_2 (SGBXF1_04628).
L-Arginine <=> L-Citrulline. L-Arginine + H2O <=> L-Citrulline + Ammonia (R00552, EC 3.5.3.6). Catalysed by arginine deiminase: arcA_1 (SGBXF1_00500).
L-Glutamine => Ammonia. L-Glutamine + H2O <=> L-Glutamate + Ammonia (R00256, EC 3.5.1.2, 6.3.5.5). Catalysed by glutaminase: glsA2 (SGBXF1_04133); carbamoyl-phosphate synthase large subunit: carB; carbamoyl-phosphate synthase small subunit: carA.
Urea-1-carboxylate => CO2. Urea-1-carboxylate + H2O <=> 2 CO2 + 2 Ammonia (R00005, EC 3.5.1.54). Catalysed by allophanate hydrolase: atzF (SGBXF1_01371).
2-Oxoglutarate => L-Glutamate. L-Alanine + 2-Oxoglutarate <=> Pyruvate + L-Glutamate (R00258, EC 2.6.1.2). Catalysed by alanine-synthesizing transaminase: alaA (SGBXF1_03375).
2-Oxoglutarate => L-Glutamate. L-Aspartate + 2-Oxoglutarate <=> Oxaloacetate + L-Glutamate (R00355, EC 2.6.1.1). Catalysed by aspartate aminotransferase: aspC (SGBXF1_01694).

## Modules complete in this genome
Ornithine biosynthesis, glutamate => ornithine (M00028)
Arginine biosynthesis, ornithine => arginine (M00844)
